A KEGG organism pathway
Organism: Mangrovivirga cuniculi (Prokaryotes > Bacteria > Bacteroidota > Mangrovivirga)
The steps and any description are KEGG's general ones. This genome's genes are matched to them by orthology.

## Reactions
* L-Tryptophan => L-Formylkynurenine. L-Tryptophan + Oxygen <=> L-Formylkynurenine (R00678, EC 1.13.11.11). Catalysed by tryptophan 2,3-dioxygenase: DCC35_07570.
* 3-Hydroxy-L-kynurenine => 3-Hydroxyanthranilate. 3-Hydroxy-L-kynurenine + H2O <=> 3-Hydroxyanthranilate + L-Alanine (R02668, EC 3.7.1.3). Catalysed by kynureninase: kynU (DCC35_20425).
* 5-Hydroxy-L-tryptophan => Serotonin. 5-Hydroxy-L-tryptophan <=> Serotonin + CO2 (R02701, EC 4.1.1.28). Catalysed by aromatic-L-amino-acid/L-tryptophan decarboxylase: DCC35_17975.
* L-Tryptophan => Tryptamine. L-Tryptophan <=> Tryptamine + CO2 (R00685, EC 4.1.1.105, 4.1.1.28). Catalysed by aromatic-L-amino-acid/L-tryptophan decarboxylase: DCC35_17975.
* 3-Hydroxyanthranilate => Cinnavalininate. 2 3-Hydroxyanthranilate + 4 Oxygen <=> Cinnavalininate + 2 Superoxide + 2 Hydrogen peroxide + 2 H+ (R02670, EC 1.11.1.21). Catalysed by catalase-peroxidase: katG (DCC35_13575), katG (DCC35_13880).
* Indole-3-acetaldehyde => Indole-3-acetate. Indole-3-acetaldehyde + NAD+ + H2O <=> Indole-3-acetate + NADH + H+ (R02678, EC 1.2.1.3). Catalysed by aldehyde dehydrogenase (NAD+): DCC35_02750.
* Indolepyruvate => Indole-3-acetate. Indolepyruvate + NADPH + H+ + Oxygen <=> Indole-3-acetate + NADP+ + H2O + CO2 (R10181, EC 1.14.13.168). Catalysed by indole-3-pyruvate monooxygenase: DCC35_00355.
* (Indol-3-yl)acetamide => Indole-3-acetate. (Indol-3-yl)acetamide + H2O <=> Indole-3-acetate + Ammonia (R03096, EC 3.5.1.4). Catalysed by amidase: DCC35_05135.
* L-Formylkynurenine => Formylanthranilate. L-Formylkynurenine + H2O <=> Formylanthranilate + L-Alanine (R03936, EC 3.7.1.3). Catalysed by kynureninase: kynU.
* L-Kynurenine => Anthranilate. L-Kynurenine + H2O <=> Anthranilate + L-Alanine (R00987, EC 3.7.1.3). Catalysed by kynureninase: kynU.
* 3-Hydroxykynurenamine => 4,8-Dihydroxyquinoline. 3-Hydroxykynurenamine + Oxygen <=> 4,8-Dihydroxyquinoline + Ammonia + Hydrogen peroxide (R04907, EC 1.4.3.4). Catalysed by monoamine oxidase: DCC35_18265.
* 2-Oxoadipate => Glutaryl-CoA. 2-Oxoadipate + CoA + NAD+ <=> Glutaryl-CoA + CO2 + NADH + H+ (R01933, EC 1.2.1.-). Catalysed by dihydrolipoyl dehydrogenase: lpdA (DCC35_00095), lpdA (DCC35_05620), DCC35_15265; 2-oxoglutarate dehydrogenase E2 component (dihydrolipoamide succinyltransferase): DCC35_00100, DCC35_07985.
* Glutaryl-CoA => Crotonoyl-CoA. Glutaryl-CoA + Electron-transferring flavoprotein <=> Crotonoyl-CoA + Reduced electron-transferring flavoprotein + CO2 (R02488, EC 1.3.8.6). Catalysed by glutaryl-CoA dehydrogenase: DCC35_17725.
* Acetoacetyl-CoA => Acetyl-CoA. 2 Acetyl-CoA <=> CoA + Acetoacetyl-CoA (R00238, EC 2.3.1.9). Catalysed by acetyl-CoA C-acetyltransferase: DCC35_12380.
* 5-Hydroxykynurenine => 5-Hydroxykynurenamine. 5-Hydroxykynurenamine + CO2 <=> 5-Hydroxykynurenine (R04909, EC 4.1.1.28). Catalysed by aromatic-L-amino-acid/L-tryptophan decarboxylase: DCC35_17975.
* 5-Hydroxykynurenamine => 4,6-Dihydroxyquinoline. 5-Hydroxykynurenamine + H2O + Oxygen <=> 4,6-Dihydroxyquinoline + Ammonia + Hydrogen peroxide + H2O (R04908, EC 1.4.3.4). Catalysed by monoamine oxidase: DCC35_18265.
* Serotonin => 5-Hydroxyindoleacetaldehyde. Serotonin + H2O + Oxygen <=> 5-Hydroxyindoleacetaldehyde + Ammonia + Hydrogen peroxide (R02908, EC 1.4.3.4). Catalysed by monoamine oxidase: DCC35_18265.
* 5-Hydroxyindoleacetaldehyde => 5-Hydroxyindoleacetate. 5-Hydroxyindoleacetaldehyde + NAD+ + H2O <=> 5-Hydroxyindoleacetate + H+ + NADH (R04903, EC 1.2.1.3). Catalysed by aldehyde dehydrogenase (NAD+): DCC35_02750.
* Tryptamine => Indole-3-acetaldehyde. Tryptamine + H2O + Oxygen <=> Indole-3-acetaldehyde + Ammonia + Hydrogen peroxide (R02173, EC 1.4.3.4). Catalysed by monoamine oxidase: DCC35_18265.

The pathway described above: Tryptophan metabolism - Mangrovivirga cuniculi
KEGG pathway fpf00380
Class: Metabolism > Amino acid metabolism
